# Cellular respiration > pyruvate oxidation

Organism: Carpinus fangiana
Source: MapMan bin assignment (PLAZA 5.0)

Cellular respiration > pyruvate oxidation > mitochondrial pyruvate dehydrogenase complex (12):
- Cfa003559
- Cfa009085
- Cfa009416
- Cfa011204
- Cfa015697
- Cfa015726
- Cfa023761
- Cfa024742
- Cfa024911
- Cfa026157
- Cfa027032
- Cfa027357

Identifier: 2.2
Parent bin: Cellular respiration
Child terms with annotated genes: Cellular respiration > pyruvate oxidation > mitochondrial pyruvate dehydrogenase complex (12)
